Cryptococcus neoformans var. grubii H99 (sysyboom/iCNG99): Biosynthesis of unsaturated fatty acids
Organism: Cryptococcus neoformans
18 reactions and 9 genes.

- Oxygen + (6Z,9Z,12Z,15Z,18Z,21Z)-Tetracosahexaenoyl-CoA -> Hydrogen peroxide + (2E,6Z,9Z,12Z,15Z,18Z,21Z)-Tetracosaheptaenoyl-CoA in the cytoplasm. (6Z,9Z,12Z,15Z,18Z,21Z)-tetracosahexaenoyl-CoA:oxygen 2-oxidoreductase (EC 1.3.3.6), encoded by CNAG_07747. homology;annotation
- Oxygen + (6Z,9Z,12Z,15Z,18Z)-Tetracosapentaenoyl-CoA -> Hydrogen peroxide + (2E,6Z,9Z,12Z,15Z,18Z)-Tetracosahexaenoyl-CoA in the cytoplasm. (6Z,9Z,12Z,15Z,18Z)-tetracosapentaenoyl-CoA:oxygen 2-oxidoreductase (EC 1.3.3.6), encoded by CNAG_07747. homology;annotation
- Palmitoyl-CoA + Oxygen + 2 H+ + 2 Ferrocytochrome b5 -> Palmitoleoyl-CoA + 2 H2O + 2 Ferricytochrome b5 in the cytoplasm. palmitoyl-CoA,ferrocytochrome-b5:oxygen oxidoreductase (9,10-dehydrogenating) (EC 1.14.19.1), encoded by CNAG_04687. homology;annotation
- Oxygen + 2 H+ + 2 Ferrocytochrome b5 + Eicosanoyl-CoA -> 2 H2O + 2 Ferricytochrome b5 + Icosenoyl-CoA in the cytoplasm. hydrogen-donor:oxygen oxidoreductase (EC 1.14.19.1), encoded by CNAG_04687. homology;annotation
- Oxygen + 2 H+ + 2 Ferrocytochrome b5 + C26-CoA -> 2 H2O + 2 Ferricytochrome b5 + C26:1-CoA in the cytoplasm. hydrogen-donor:oxygen oxidoreductase, encoded by CNAG_04687. homology;annotation
- Palmitoyl-CoA + Malonyl-CoA + H+ -> CoA + CO2 + 3-Oxostearoyl-CoA in the cytoplasm. rxn07572 (EC 2.3.1.199), encoded by CNAG_03080.
- NADPH + H+ + 3-Oxostearoyl-CoA -> NADP+ + 3-Hydroxyoctadecanoyl-CoA in the cytoplasm. 3-hydroxyoctadecanoyl-CoA:NADP+ oxidoreductase (EC 1.1.1.330), encoded by CNAG_04488. homology;annotation;merlin
- 3-Hydroxyoctadecanoyl-CoA -> H2O + (2E)-Octadecenoyl-CoA in the cytoplasm. enoyl-coa hydratase (c18:0) (EC 4.2.1.134), encoded by CNAG_02487. homology;annotation
- NADPH + H+ + (2E)-Octadecenoyl-CoA -> Stearoyl-CoA + NADP+ in the cytoplasm. octadecanoyl-CoA:NADP+ trans-2-oxidoreductase (EC 1.3.1.93), encoded by CNAG_02372. homology;annotation
- Stearoyl-CoA + Oxygen + 2 H+ + 2 Ferrocytochrome b5 -> Oleoyl-CoA + 2 H2O + 2 Ferricytochrome b5 in the cytoplasm. steroyl-CoA,hydrogen-donor:oxygen oxidoreductase (EC 1.14.19.1), encoded by CNAG_04687. homology;annotation
- Oxygen + Oleoyl-CoA + 2 H+ + 2 Ferrocytochrome b5 -> Linoleoyl-CoA + 2 H2O + 2 Ferricytochrome b5 in the cytoplasm. oleoyl-CoA,ferrocytochrome-b5:oxygen oxidoreductase (12,13 cis-dehydrogenating) (EC 1.14.19.6), encoded by CNAG_01150. homology;annotation
- Oxygen + Linoleoyl-CoA + 2 H+ + 2 Ferrocytochrome b5 -> 2 H2O + 2 Ferricytochrome b5 + (9Z,12Z,15Z)-Octadecatrienoyl-CoA in the cytoplasm. linoleoyl-CoA,ferrocytochrome-b5:oxygen oxidoreductase (15,16 cis-dehydrogenating) (EC 1.14.19.-), encoded by CNAG_01150.
- Linoleoyl-CoA + H2O -> Linoleate + H+ + CoA in the cytoplasm. Linoleoyl-CoA hydrolase (EC 3.1.2.2), no gene assigned. biomassgapfill
- CoA + (6Z,9Z,12Z,15Z,18Z,21Z)-3-Oxotetracosahexaenoyl-CoA -> Acetyl-CoA + (4Z,7Z,10Z,13Z,16Z,19Z)-Docosahexaenoyl-CoA in the cytoplasm. (4Z,7Z,10Z,13Z,16Z,19Z)-docosahexaenoyl-CoA:acetyl-CoA C-acyltransferase (EC 2.3.1.16, 2.3.1.176), encoded by CNAG_00490. homology;annotation
- CoA + (6Z,9Z,12Z,15Z,18Z)-3-Oxotetracosapentaenoyl-CoA -> Acetyl-CoA + (4Z,7Z,10Z,13Z,16Z)-Docosapentaenoyl-CoA in the cytoplasm. (4Z,7Z,10Z,13Z,16Z)-docosapentaenoyl-CoA:acetyl-CoA C-acyltransferase (EC 2.3.1.16, 2.3.1.176), encoded by CNAG_00490. homology;annotation
- CoA + (6Z,9Z,12Z,15Z,18Z,21Z)-3-Oxotetracosahexaenoyl-CoA -> Acetyl-CoA + (4Z,7Z,10Z,13Z,16Z,19Z)-Docosahexaenoyl-CoA in the mitochondria. (4Z,7Z,10Z,13Z,16Z,19Z)-docosahexaenoyl-CoA:acetyl-CoA C-acyltransferase (EC 2.3.1.16, 2.3.1.176), encoded by CNAG_00490. homology;annotation
- CoA + (6Z,9Z,12Z,15Z,18Z)-3-Oxotetracosapentaenoyl-CoA -> Acetyl-CoA + (4Z,7Z,10Z,13Z,16Z)-Docosapentaenoyl-CoA in the mitochondria. (4Z,7Z,10Z,13Z,16Z)-docosapentaenoyl-CoA:acetyl-CoA C-acyltransferase (EC 2.3.1.16, 2.3.1.176), encoded by CNAG_00490. homology;annotation
- Palmitoyl-CoA + H2O -> Hexadecanoic acid + H+ + CoA in the extracellular. palmitoyl-CoA hydrolase (EC 3.1.2.2, 3.1.2.22, 3.1.2.-), encoded by CNAG_00098. homology;annotation